# Solute transport > carrier-mediated transport > MOP superfamily

Organism: Sequoiadendron giganteum
Source: MapMan bin assignment (PLAZA 5.0)

Solute transport > carrier-mediated transport > MOP superfamily > MATE family (108):
SEGI_04680, SEGI_37498, SEGI_11691, SEGI_00482, SEGI_32477, SEGI_29985, SEGI_33296, SEGI_41179, SEGI_21123, SEGI_35298, SEGI_02533, SEGI_28632, SEGI_14018, SEGI_11648, SEGI_02061, SEGI_11148, SEGI_40038, SEGI_25188, SEGI_32517, SEGI_23392, SEGI_13770, SEGI_20886, SEGI_38481, SEGI_35836, SEGI_36958,
SEGI_15124, SEGI_23060, SEGI_12611, SEGI_05866, SEGI_38929, SEGI_24714, SEGI_33644, SEGI_37810, SEGI_04690, SEGI_00802, SEGI_32941, SEGI_22728, SEGI_30214, SEGI_13503, SEGI_12605, SEGI_01436, SEGI_28842, SEGI_21672, SEGI_16236, SEGI_29079, SEGI_38590, SEGI_08311, SEGI_34385, SEGI_03946, SEGI_05218,
SEGI_10454, SEGI_10283, SEGI_39173, SEGI_14318, SEGI_05409, SEGI_27010, SEGI_39170, SEGI_09793, SEGI_29950, SEGI_00067, SEGI_30110, SEGI_10511, SEGI_16268, SEGI_15453, SEGI_29648, SEGI_16984, SEGI_25819, SEGI_11686, SEGI_19549, SEGI_37573, SEGI_18286, SEGI_11281, SEGI_30804, SEGI_03630, SEGI_19652,
SEGI_24843, SEGI_14307, SEGI_35805, SEGI_10570, SEGI_40552, SEGI_25025, SEGI_32694, SEGI_35971, SEGI_21668, SEGI_18952, SEGI_10577, SEGI_35133, SEGI_37145, SEGI_08177, SEGI_29762, SEGI_29152, SEGI_07439, SEGI_39950, SEGI_41416, SEGI_08711, SEGI_11969, SEGI_25026, SEGI_28442, SEGI_32095, SEGI_11460,
SEGI_34308, SEGI_13727, SEGI_13613, SEGI_33502, SEGI_29254, SEGI_38999, SEGI_16504, SEGI_30973

Solute transport > carrier-mediated transport > MOP superfamily > lipid-linked oligosaccharide transporter (RFT) (4):
SEGI_08016, SEGI_28281, SEGI_20056, SEGI_20600

Identifier: 24.2.4
Parent bin: Solute transport > carrier-mediated transport
Child terms with annotated genes: Solute transport > carrier-mediated transport > MOP superfamily > MATE family (108); Solute transport > carrier-mediated transport > MOP superfamily > lipid-linked oligosaccharide transporter (RFT) (4)
